Aminoacyl-tRNA biosynthesis - Campylobacter pinnipediorum
KEGG pathway cpin00970
Organism: Campylobacter pinnipediorum (Prokaryotes > Bacteria > Campylobacterota > Campylobacter)
The steps and any description are KEGG's general ones. This genome's genes are matched to them by orthology.
Class: Genetic Information Processing > Translation

Reactions:
  L-Tyrosine => L-Tyrosyl-tRNA(Tyr). ATP + L-Tyrosine + tRNA(Tyr) <=> AMP + Diphosphate + L-Tyrosyl-tRNA(Tyr) (R02918, EC 6.1.1.1). Catalysed by tyrosyl-tRNA synthetase: tyrS (CPIN18020_1405).
  L-Alanine => L-Alanyl-tRNA. ATP + L-Alanine + tRNA(Ala) <=> AMP + Diphosphate + L-Alanyl-tRNA (R03038, EC 6.1.1.7). Catalysed by alanyl-tRNA synthetase: alaS (CPIN18020_0409).
  L-Arginine => L-Arginyl-tRNA(Arg). ATP + L-Arginine + tRNA(Arg) <=> AMP + Diphosphate + L-Arginyl-tRNA(Arg) (R03646, EC 6.1.1.19). Catalysed by arginyl-tRNA synthetase: argS (CPIN18020_0561).
  L-Asparaginyl-tRNA(Asn) => L-Aspartyl-tRNA(Asn). L-Asparaginyl-tRNA(Asn) + L-Glutamate + Orthophosphate + ADP <=> L-Aspartyl-tRNA(Asn) + L-Glutamine + ATP + H2O (R04212, EC 6.3.5.6). Catalysed by aspartyl-tRNA(Asn)/glutamyl-tRNA(Gln) amidotransferase subunit A: gatA (CPIN18020_1657); aspartyl-tRNA(Asn)/glutamyl-tRNA(Gln) amidotransferase subunit B: gatB (CPIN18020_0893); aspartyl-tRNA(Asn)/glutamyl-tRNA(Gln) amidotransferase subunit C: gatC (CPIN18020_1594).
  L-Cysteine => L-Cysteinyl-tRNA(Cys). ATP + L-Cysteine + tRNA(Cys) <=> AMP + Diphosphate + L-Cysteinyl-tRNA(Cys) (R03650, EC 6.1.1.16). Catalysed by cysteinyl-tRNA synthetase: cysS (CPIN18020_0631).
  L-Glutamine => Glutaminyl-tRNA. ATP + L-Glutamine + tRNA(Gln) <=> AMP + Diphosphate + Glutaminyl-tRNA (R03652, EC 6.1.1.18). Catalysed by glutaminyl-tRNA synthetase: CPIN18020_0914.
  Glutaminyl-tRNA => L-Glutamyl-tRNA(Gln). Glutaminyl-tRNA + L-Glutamate + Orthophosphate + ADP <=> L-Glutamyl-tRNA(Gln) + L-Glutamine + ATP + H2O (R03905, EC 6.3.5.7). Catalysed by aspartyl-tRNA(Asn)/glutamyl-tRNA(Gln) amidotransferase subunit A: gatA; aspartyl-tRNA(Asn)/glutamyl-tRNA(Gln) amidotransferase subunit B: gatB; aspartyl-tRNA(Asn)/glutamyl-tRNA(Gln) amidotransferase subunit C: gatC.
  Glycine => Glycyl-tRNA(Gly). ATP + Glycine + tRNA(Gly) <=> AMP + Diphosphate + Glycyl-tRNA(Gly) (R03654, EC 6.1.1.14). Catalysed by glycyl-tRNA synthetase alpha chain: glyQ (CPIN18020_0584); glycyl-tRNA synthetase beta chain: glyS (CPIN18020_0760).
  L-Histidine => L-Histidyl-tRNA(His). ATP + L-Histidine + tRNA(His) <=> AMP + Diphosphate + L-Histidyl-tRNA(His) (R03655, EC 6.1.1.21). Catalysed by histidyl-tRNA synthetase: hisS (CPIN18020_0739).
  L-Isoleucine => L-Isoleucyl-tRNA(Ile). ATP + L-Isoleucine + tRNA(Ile) <=> AMP + Diphosphate + L-Isoleucyl-tRNA(Ile) (R03656, EC 6.1.1.5). Catalysed by isoleucyl-tRNA synthetase: ileS (CPIN18020_1658).
  L-Leucine => L-Leucyl-tRNA. ATP + L-Leucine + tRNA(Leu) <=> AMP + Diphosphate + L-Leucyl-tRNA (R03657, EC 6.1.1.4). Catalysed by leucyl-tRNA synthetase: leuS (CPIN18020_1670).
  L-Lysine => L-Lysyl-tRNA. ATP + L-Lysine + tRNA(Lys) <=> AMP + Diphosphate + L-Lysyl-tRNA (R03658, EC 6.1.1.6). Catalysed by lysyl-tRNA synthetase, class II: lysS (CPIN18020_1590).
  L-Methionine => L-Methionyl-tRNA. ATP + L-Methionine + tRNA(Met) <=> AMP + Diphosphate + L-Methionyl-tRNA (R03659, EC 6.1.1.10). Catalysed by methionyl-tRNA synthetase: metS (CPIN18020_1250).
  L-Methionyl-tRNA + 10-Formyltetrahydrofolate <=> Tetrahydrofolate + N-Formylmethionyl-tRNA (R03940, EC 2.1.2.9). Catalysed by methionyl-tRNA formyltransferase: CPIN18020_0361, fmt (CPIN18020_1219), CPIN18020_1627.
  L-Phenylalanine => L-Phenylalanyl-tRNA(Phe). ATP + L-Phenylalanine + tRNA(Phe) <=> AMP + Diphosphate + L-Phenylalanyl-tRNA(Phe) (R03660, EC 6.1.1.20). Catalysed by phenylalanyl-tRNA synthetase alpha chain: pheS (CPIN18020_0781); phenylalanyl-tRNA synthetase beta chain: pheT (CPIN18020_0782).
  L-Proline => L-Prolyl-tRNA(Pro). ATP + L-Proline + tRNA(Pro) <=> AMP + Diphosphate + L-Prolyl-tRNA(Pro) (R03661, EC 6.1.1.15). Catalysed by prolyl-tRNA synthetase: proS (CPIN18020_0467).
  L-Serine => L-Seryl-tRNA(Ser). ATP + L-Serine + tRNA(Ser) <=> AMP + Diphosphate + L-Seryl-tRNA(Ser) (R03662, EC 6.1.1.11). Catalysed by seryl-tRNA synthetase: serS (CPIN18020_0068).
  L-Threonine => L-Threonyl-tRNA(Thr). ATP + L-Threonine + tRNA(Thr) <=> AMP + Diphosphate + L-Threonyl-tRNA(Thr) (R03663, EC 6.1.1.3). Catalysed by threonyl-tRNA synthetase: thrS (CPIN18020_1551).
  L-Tryptophan => L-Tryptophanyl-tRNA(Trp). ATP + L-Tryptophan + tRNA(Trp) <=> AMP + Diphosphate + L-Tryptophanyl-tRNA(Trp) (R03664, EC 6.1.1.2). Catalysed by tryptophanyl-tRNA synthetase: trpS (CPIN18020_0069).
  L-Valine => L-Valyl-tRNA(Val). ATP + L-Valine + tRNA(Val) <=> AMP + Diphosphate + L-Valyl-tRNA(Val) (R03665, EC 6.1.1.9). Catalysed by valyl-tRNA synthetase: valS (CPIN18020_0806).
  L-Aspartate => L-Aspartyl-tRNA(Asp). tRNA(Asp) + L-Aspartate + ATP <=> L-Aspartyl-tRNA(Asp) + Diphosphate + AMP (R05577, EC 6.1.1.12). Catalysed by aspartyl-tRNA synthetase: aspS (CPIN18020_0153).
  L-Glutamate => L-Glutamyl-tRNA(Glu). tRNA(Glu) + L-Glutamate + ATP <=> L-Glutamyl-tRNA(Glu) + Diphosphate + AMP (R05578, EC 6.1.1.17). Catalysed by glutamyl-tRNA synthetase: gltX2 (CPIN18020_0502), gltX1 (CPIN18020_1243).
  L-Serine => L-Seryl-tRNA(Sec). ATP + L-Serine + tRNA(Sec) <=> AMP + Diphosphate + L-Seryl-tRNA(Sec) (R08218, EC 6.1.1.11). Catalysed by seryl-tRNA synthetase: serS.
  L-Seryl-tRNA(Sec) => L-Selenocysteinyl-tRNA(Sec). L-Seryl-tRNA(Sec) + Selenophosphoric acid <=> L-Selenocysteinyl-tRNA(Sec) + Orthophosphate (R08219, EC 2.9.1.1). Catalysed by L-seryl-tRNA(Ser) seleniumtransferase: selA (CPIN18020_1305).

Other genes on the map:
  CPIN18020_0274: tRNA-Ala [K14218]
  CPIN18020_1560: tRNA-Ala [K14218]
  CPIN18020_0507: tRNA-Ala [K14218]
  CPIN18020_0603: tRNA-Ala [K14218]
  CPIN18020_0534: tRNA-Arg [K14219]
  CPIN18020_0535: tRNA-Arg [K14219]
  CPIN18020_0639: tRNA-Arg [K14219]
  CPIN18020_0415: tRNA-Arg [K14219]
  CPIN18020_0518: tRNA-Asn [K14220]
  CPIN18020_0669: tRNA-Asn [K14220]
  CPIN18020_0184: tRNA-Asp [K14221]
  CPIN18020_0188: tRNA-Asp [K14221]
  CPIN18020_0429: tRNA-Cys [K14222]
  CPIN18020_0652: tRNA-Gln [K14223]
  CPIN18020_1575: tRNA-Glu [K14224]
  CPIN18020_0186: tRNA-Glu [K14224]
  CPIN18020_1368: tRNA-Gly [K14225]
  CPIN18020_0744: tRNA-Gly [K14225]
  CPIN18020_1561: tRNA-Gly [K14225]
  CPIN18020_0533: tRNA-His [K14226]
  CPIN18020_0604: tRNA-Ile [K14227]
  CPIN18020_0508: tRNA-Ile [K14227]
  CPIN18020_0275: tRNA-Ile [K14227]
  CPIN18020_0536: tRNA-Leu [K14228]
  CPIN18020_0833: tRNA-Leu [K14228]
  CPIN18020_1220: tRNA-Leu [K14228]
  CPIN18020_1562: tRNA-Leu [K14228]
  CPIN18020_0182: tRNA-Lys [K14229]
  CPIN18020_0185: tRNA-Lys [K14229]
  CPIN18020_1612: tRNA-Met [K14230]
  CPIN18020_0958: tRNA-Met [K14230]
  CPIN18020_0653: tRNA-Met [K14230]
  CPIN18020_0181: tRNA-Phe [K14231]
  CPIN18020_0532: tRNA-Pro [K14232]
  CPIN18020_0431: tRNA-Ser [K14233]
  CPIN18020_1016: tRNA-Ser [K14233]
  CPIN18020_1423: tRNA-Ser [K14233]
  CPIN18020_1367: tRNA-Thr [K14234]
  CPIN18020_1370: tRNA-Thr [K14234]
  CPIN18020_1364: tRNA-Trp [K14235]
  CPIN18020_1369: tRNA-Tyr [K14236]
  CPIN18020_0183: tRNA-Val [K14237]
  CPIN18020_0065: tRNA-Val [K14237]
  CPIN18020_0187: tRNA-Val [K14237]
